Streptosporangium roseum DSM 43021
==================================

Carbohydrate-active enzymes of this genome, by CAZy family (locus or protein name [GenBank protein]).
Taxonomy ID: 479432
Lineage: cellular organisms; Bacteria; Bacillati; Actinomycetota; Actinomycetes; Streptosporangiales; Streptosporangiaceae; Streptosporangium; Streptosporangium roseum
Glycoside Hydrolases (GH) in 125 proteins; GlycosylTransferases (GT) in 92 proteins; Polysaccharide Lyases (PL) in 7 proteins; Carbohydrate Esterases (CE) in 14 proteins; Auxiliary Activitys (AA) in 4 proteins; Carbohydrate-Binding Modules (CBM) in 75 proteins

GH1
  Sros_7170 [ACZ89864.1]
  Sros_7167 [ACZ89862.1]
  Sros_3305 [ACZ86244.1]
  Sros_7951 [ACZ90607.1]
  Sros_6572 [ACZ89285.1]
GH2
  Sros_5307 [ACZ88074.1]
  Sros_3323 [ACZ86262.1]
GH3
  Sros_6485 [ACZ89199.1]
  Sros_2061 [ACZ85046.1]
  Sros_2183 [ACZ85166.1]
  Sros_2191 [ACZ85174.1]
  Sros_2633 [ACZ85602.1]
  Sros_1431 [ACZ84425.1]
  Sros_3722 [ACZ86645.1]
  Sros_5683 [ACZ88431.1]
  Sros_6143 [ACZ88873.1]
GH3+CBM6
  Sros_1295 [ACZ84293.1]
GH4
  Sros_5823 [ACZ88568.1]
GH5
  Sros_1713 [ACZ84704.1]
  Sros_5000 [ACZ87799.1]
  Sros_5302 [ACZ88069.1]
GH5+CBM2
  Sros_0934 [ACZ83938.1]
GH6
  Sros_3907 [ACZ86824.1]
GH6+CBM2
  Sros_6407 [ACZ89121.1]
GH9
  Sros_2851 [ACZ85808.1]
GH9+CBM3+CBM2
  Sros_0935 [ACZ83939.1]
GH10+CBM2
  Sros_0933 [ACZ83937.1]
GH13
  Sros_8729 [ACZ91365.1]
  Sros_0938 [ACZ83942.1]
  Sros_8808 [ACZ91443.1]
  Sros_5406 [ACZ88168.1]
  Sros_1630 [ACZ84621.1]
  Sros_3342 [ACZ86281.1]
  Sros_7356 [ACZ90042.1]
  Sros_6925 [ACZ89628.1]
  Sros_8141 [ACZ90796.1]
  Sros_1602 [ACZ84594.1]
  Sros_3328 [ACZ86267.1]
  Sros_4292 [ACZ87182.1]
  Sros_8140 [ACZ90795.1]
GH13+CBM25+CBM20
  Sros_3337 [ACZ86276.1]
GH13+CBM41+CBM41+CBM41+CBM48+GH13
  Sros_3338 [ACZ86277.1]
GH15
  Sros_9017 [ACZ91648.1]
  Sros_5958 [ACZ88693.1]
  Sros_3597 [ACZ86530.1]
GH16
  Sros_9256 [ACZ91874.1]
GH18
  Sros_4993 [ACZ87793.1]
  Sros_2284 [ACZ85265.1]
GH18+CBM5+CBM12
  Sros_6846 [ACZ89552.1]
GH20
  Sros_9094 [ACZ91717.1]
  Sros_4989 [ACZ87789.1]
  Sros_9002 [ACZ91633.1]
  Sros_7722 [ACZ90392.1]
  Sros_7462 (fragment) [ACZ90145.1]
GH26
  Sros_8589 [ACZ91231.1]
  Sros_7663 [ACZ90336.1]
GH29+CBM47
  α-L-fucosidase (SrFucNaFLD; Sros_4476) [ACZ87343.1]
GH31
  Sros_1288 [ACZ84286.1]
GH35
  Sros_7453 [ACZ90136.1]
  Sros_3535 [ACZ86471.1]
GH36
  Sros_6587 [ACZ89299.1]
GH38
  Sros_5005 [ACZ87804.1]
  Sros_4998 [ACZ87797.1]
  Sros_5878 [ACZ88613.1]
GH42
  Sros_7700 [ACZ90371.1]
  Sros_1287 [ACZ84285.1]
GH43
  Sros_2447 [ACZ85425.1]
GH46
  Sros_2053 [ACZ85038.1]
GH51
  Sros_2485 (fragment) [ACZ85461.1]
GH63
  Sros_7692 [ACZ90363.1]
  Sros_2355 [ACZ85335.1]
GH65
  Sros_4811 (fragment) [ACZ87634.1]
GH71
  Sros_1589 [ACZ84582.1]
GH74+CBM2
  Sros_2492 [ACZ85468.1]
GH78
  Sros_8237 [ACZ90886.1]
  Sros_4893 [ACZ87710.1]
GH81
  Sros_7891 [ACZ90549.1]
GH85+CBM32
  Sros_4999 [ACZ87798.1]
GH87
  Sros_7012 [ACZ89712.1]
GH95
  Sros_8217 [ACZ90867.1]
GH99+CBM32
  Sros_3784 [ACZ86705.1]
GH121
  Sros_2448 [ACZ85426.1]
GH127
  Sros_3839 [ACZ86758.1]
GH136
  Sros_4158 [ACZ87062.1]
GH141
  Sros_5426 [ACZ88186.1]
GH154
  Sros_3533 [ACZ86469.1]
GH171
  Sros_5695 [ACZ88443.1]
GH176
  Sros_3955 [ACZ86865.1]
  Sros_8127 [ACZ90782.1]
GH178
  Sros_8232 [ACZ90881.1]
GH184
  Sros_8432 [ACZ91076.1]
GHnc
  Sros_8469 [ACZ91113.1]
  Sros_6778 [ACZ89487.1]
  Sros_8718 [ACZ91354.1]
  Sros_6755 (fragment) [ACZ89464.1]
  Sros_6520 [ACZ89233.1]
GT1
  Sros_4185 [ACZ87089.1]
  Sros_8827 [ACZ91460.1]
  Sros_5179 [ACZ87955.1]
  Sros_1806 [ACZ84796.1]
  Sros_8226 [ACZ90875.1]
GT2
  Sros_0642 [ACZ83665.1]
  Sros_7656 [ACZ90329.1]
  Sros_1645 [ACZ84636.1]
  Sros_1349 [ACZ84344.1]
  Sros_5816 [ACZ88561.1]
  Sros_1642 [ACZ84633.1]
  Sros_1640 [ACZ84631.1]
  Sros_9270 [ACZ91888.1]
  Sros_3832 [ACZ86751.1]
  Sros_6395 [ACZ89109.1]
  Sros_1210 [ACZ84208.1]
  Sros_5474 [ACZ88231.1]
  Sros_7655 [ACZ90328.1]
  Sros_1648 [ACZ84639.1]
  Sros_0992 [ACZ83993.1]
  Sros_1205 [ACZ84203.1]
  Sros_1383 [ACZ84378.1]
  Sros_7660 [ACZ90333.1]
  Sros_8623 [ACZ91265.1]
  Sros_3905 [ACZ86822.1]
  Sros_0136 [ACZ83190.1]
  Sros_0657 [ACZ83680.1]
  Sros_1203 [ACZ84201.1]
  Sros_1357 [ACZ84352.1]
  Sros_1368 [ACZ84363.1]
  Sros_3317 [ACZ86256.1]
  Sros_6493 [ACZ89207.1]
  Sros_6543 [ACZ89256.1]
  Sros_7666 [ACZ90339.1]
  Sros_8133 [ACZ90788.1]
  Sros_8518 [ACZ91161.1]
  Sros_0652 [ACZ83675.1]
  Sros_8598 [ACZ91240.1]
GT4
  Sros_6124 [ACZ88855.1]
  Sros_7902 [ACZ90558.1]
  Sros_1369 [ACZ84364.1]
  Sros_6261 [ACZ88986.1]
  Sros_9234 [ACZ91852.1]
  Sros_3961 [ACZ86871.1]
  Sros_9135 [ACZ91756.1]
  Sros_2695 [ACZ85660.1]
  Sros_9217 [ACZ91835.1]
  Sros_8230 [ACZ90879.1]
  Sros_0375 [ACZ83406.1]
  Sros_0654 [ACZ83677.1]
  Sros_0956 [ACZ83960.1]
  Sros_1209 [ACZ84207.1]
  Sros_1373 [ACZ84368.1]
  Sros_1470 [ACZ84463.1]
  Sros_6051 [ACZ88784.1]
  Sros_6498 [ACZ89212.1]
  Sros_6505 [ACZ89219.1]
  Sros_7628 [ACZ90302.1]
  Sros_8126 [ACZ90781.1]
  Sros_1905 [ACZ84893.1]
  Sros_2898 [ACZ85854.1]
  Sros_3101 [ACZ86049.1]
  Sros_6499 [ACZ89213.1]
GT9
  Sros_2459 [ACZ85435.1]
  Sros_2461 [ACZ85437.1]
GT20
  Sros_8921 [ACZ91553.1]
  Sros_6769 [ACZ89478.1]
GT26
  Sros_8597 [ACZ91239.1]
GT28
  Sros_2870 [ACZ85827.1]
  Sros_6033 [ACZ88766.1]
GT35
  Sros_8139 [ACZ90794.1]
GT39
  Sros_8625 [ACZ91267.1]
  Sros_8627 [ACZ91269.1]
GT51
  Sros_8542 [ACZ91184.1]
  Sros_8177 [ACZ90828.1]
  Sros_9363 [ACZ91981.1]
  Sros_0460 [ACZ83486.1]
  Sros_2902 [ACZ85858.1]
  Sros_3010 [ACZ85962.1]
GT81
  Sros_3452 [ACZ86388.1]
GT87
  Sros_0139 [ACZ83193.1]
GT119
  Sros_2869 [ACZ85826.1]
  Sros_7278 [ACZ89965.1]
  Sros_0114 [ACZ83169.1]
GTnc
  Sros_0373 [ACZ83404.1]
  Sros_3732 [ACZ86655.1]
  Sros_0377 [ACZ83408.1]
  Sros_1361 [ACZ84356.1]
  Sros_1197 [ACZ84195.1]
  Sros_1641 [ACZ84632.1]
  Sros_1644 [ACZ84635.1]
PL1
  Sros_1493 [ACZ84486.1]
PL8
  Sros_7449 (fragment) [ACZ90132.1]
  Sros_2256 [ACZ85238.1]
  Sros_4208 [ACZ87110.1]
PL12
  Sros_3077 [ACZ86027.1]
PLnc
  Sros_8037 [ACZ90692.1]
CE3
  Sros_4057 [ACZ86965.1]
CE3+CBM2
  Sros_5719 [ACZ88467.1]
CE4
  Sros_0662 [ACZ83685.1]
  Sros_7981 [ACZ90636.1]
  Sros_1187 [ACZ84185.1]
CE4+CBM5
  Sros_3558 [ACZ86492.1]
CE4+GT2
  Sros_7875 [ACZ90536.1]
CE7
  Sros_2720 [ACZ85685.1]
CE9
  Sros_1165 [ACZ84163.1]
CE14
  Sros_1235 [ACZ84233.1]
  Sros_8449 [ACZ91093.1]
  Sros_3561 [ACZ86495.1]
  Sros_8537 [ACZ91179.1]
CEnc
  Sros_6932 [ACZ89633.1]
AA10+CBM12
  Sros_3599 [ACZ86532.1]
  Sros_0283 [ACZ83315.1]
  Sros_7908 [ACZ90564.1]
AA10+CBM2
  Sros_7565 [ACZ90244.1]
CBM2
  Sros_5296 [ACZ88063.1]
  Sros_7566 [ACZ90245.1]
CBM2+CBM2+GH18
  Sros_7591 [ACZ90265.1]
CBM2+GH18
  Sros_8171 [ACZ90822.1]
  Sros_1917 [ACZ84905.1]
  Sros_3559 [ACZ86493.1]
CBM2+GH48
  Sros_0936 [ACZ83940.1]
CBM2+GH6
  Sros_6890 [ACZ89593.1]
CBM3+GHnc
  Sros_9095 [ACZ91718.1]
CBM4+GH9+CBM2
  Sros_8280 [ACZ90928.1]
CBM5+CBM12+GH19
  Sros_1920 [ACZ84908.1]
CBM5+GH19
  Sros_5452 [ACZ88209.1]
CBM6+CBM32
  Sros_7912 [ACZ90568.1]
CBM6+CBM6
  Sros_3787 [ACZ86708.1]
CBM12
  Sros_7854 [ACZ90517.1]
  Sros_3895 [ACZ86812.1]
CBM12+GH18
  Sros_1918 [ACZ84906.1]
CBM13
  Sros_6568 [ACZ89281.1]
  Sros_1212 [ACZ84210.1]
  Sros_0982 [ACZ83983.1]
  Sros_3632 (probable fragment) [ACZ86563.1]
CBM13+CBM13
  Sros_7940 [ACZ90596.1]
  Sros_6745 [ACZ89454.1]
CBM13+PL1
  Sros_6915 [ACZ89618.1]
CBM16+GH18
  Sros_1919 [ACZ84907.1]
  Sros_7432 [ACZ90115.1]
CBM25+CBM25+GH13
  Sros_3336 [ACZ86275.1]
CBM32
  Sros_3723 [ACZ86646.1]
  Sros_4992 [ACZ87792.1]
  Sros_7911 [ACZ90567.1]
  Sros_8724 [ACZ91360.1]
  Sros_3396 [ACZ86333.1]
  Sros_2893 [ACZ85849.1]
CBM32+CBM32+GH16
  Sros_3395 [ACZ86332.1]
CBM32+CBM32+GH55
  laminarin-degrading enzyme (Sros_2003) [ACZ84991.1]
CBM32+CBM32+GH87
  Sros_0812 [ACZ83826.1]
  Sros_3140 [ACZ86086.1]
CBM32+GH16+GH158+CBM32
  Sros_3724 [ACZ86647.1]
CBM32+GH20
  Sros_3060 [ACZ86010.1]
CBM32+GH8
  Sros_1551 [ACZ84544.1]
CBM35+CBM35
  Sros_1240 [ACZ84238.1]
CBM48+GH13
  Sros_1603 [ACZ84595.1]
  Sros_1601 [ACZ84593.1]
  Sros_8169 [ACZ90820.1]
  Sros_6707 [ACZ89416.1]
CBM57+GH18
  Sros_7134 [ACZ89829.1]
CBM67+GH78
  Sros_6551 [ACZ89264.1]
CBM92
  Sros_4943 (fragment) [ACZ87749.1]
CBM108
  Sros_5648 [ACZ88399.1]
CBMnc+GH71
  Sros_3800 [ACZ86720.1]